Organism: Corchorus olitorius. Proteins placed by automatic annotation (unreviewed entries).

Sub-pathway: N(2)-acetyl-L-ornithine from L-glutamate
Step 1 of 4: amino-acid N-acetyltransferase (EC 2.3.1.1). Genes: COLO4_11585 (A0A1R3K3X7)
  L-glutamate + acetyl-CoA = N-acetyl-L-glutamate + CoA + H(+) [RHEA:24292]
Step 3 of 4: N-acetyl-gamma-glutamyl-phosphate reductase (EC 1.2.1.38). Genes: COLO4_11726 (A0A1R3K3L5)
  N-acetyl-L-glutamate 5-semialdehyde + phosphate + NADP(+) = N-acetyl-L-glutamyl 5-phosphate + NADPH + H(+) [RHEA:21588]

Not placed at a step:
Member: alanine--glyoxylate transaminase (EC 2.6.1.44). Genes: COLO4_11832 (A0A1R3K3D3)
  glyoxylate + L-alanine = glycine + pyruvate [RHEA:24248]
Other members. Genes: COLO4_28080 (A0A1R3HN59)

Pathway: L-arginine biosynthesis (amino-acid biosynthesis) in Corchorus olitorius.
